Peptidoglycan biosynthesis in Vibrio aphrogenes
Subsystem of 1891186.3 (emmamglass/ProbioticsAndWomensHealth), a genome-scale metabolic model of Vibrio aphrogenes. It holds 8 reactions and 10 genes.
The model file names no subsystems; reactions are grouped by the subsystem or pathway that their identifiers have in BiGG, VMH, KEGG or MetaCyc, so a group may be only a fragment of its pathway.
Gene identifiers with a prefix, such as tmai:FVE67_06405, appear to be sequence matches in KEGG and can belong to other species.

reaction | equation | compartment | EC | gene rule | PMID
rxn03901_c: Undecaprenyl-diphosphate phosphohydrolase | Bactoprenyl diphosphate + H2O => Undecaprenylphosphate + Phosphate + 2 H+ | cytosol | 3.6.1.27 | tmai:FVE67_06405 or part:PARC_b0410 or vcy:IX92_01635 | -
rxn03903_c: Udpmurac(Oyl-L-Ala-D-Gamma-Glu-L-Lys-D-Ala-D-Ala):Undecaprenyl-Phosphate Phospho-N-Acetylmuramoyl-Pentapeptide-Transferase | UDPMurAc(oyl-L-Ala-D-gamma-Glu-L-Lys-D-Ala-D-Ala) + Undecaprenylphosphate <=> MurAc(oyl-L-Ala-D-gamma-Glu-L-Lys-D-Ala-D-Ala)-diphospho- undecaprenol + UMP | cytosol | 2.7.8.13 | vfi:VF_0856 or vna:PN96_11220 | -
rxn03904_c: Udp-N-Acetylmuramoyl-L-Alanyl-Gamma-D-Glutamyl-Meso-2,6-Diaminopimeloyl-D-Alanyl-D-Alanine:Undecaprenyl-Phosphate Phospho-N-Acetylmuramoyl-Pentapeptide-Transferase | Undecaprenylphosphate + UDP-N-acetylmuramoyl-L-alanyl-D-glutamyl-6-carboxy-L-lysyl-D-alanyl- D-alanine <=> Undecaprenyl-diphospho-N-acetylmuramoyl-L-alanyl-D-glutamyl-meso-2-6-diaminopimeloyl-D-alanyl-D-alanine + UMP | cytosol | 2.7.8.13 | vfi:VF_0856 or vna:PN96_11220 | -
rxn03408_c: Udp-N-Acetyl-D-Glucosamine:Undecaprenyl-Diphospho-N-Acetylmuramoyl-L-Alanyl-Gamma-D-Glutamyl-Meso-2,6-Diaminopimeloyl-D-Alanyl-D-Alanine 4-Beta-N-Acetylglucosaminlytransferase | Undecaprenyl-diphospho-N-acetylmuramoyl-L-alanyl-D-glutamyl-meso-2-6-diaminopimeloyl-D-alanyl-D-alanine + UDP-N-acetylglucosamine <=> Undecaprenyl-diphospho-N-acetylmuramoyl--N-acetylglucosamine-L-ala-D-glu-meso-2-6-diaminopimeloyl-D-ala-D-ala + UDP | cytosol | 2.4.1.227 | vpa:VP0460 | -
rxn03933_c: Udp-N-Acetyl-D-Glucosamine:N-Acetyl-Alpha-D-Muramyl(Oyl-L-Ala-Gamma-D-Glu-L-Lys-D-Ala-D-Ala)-Diphosphoundecaprenol 4-Beta-N-Acetylglucosaminlytransferase | UDP-N-acetylglucosamine + MurAc(oyl-L-Ala-D-gamma-Glu-L-Lys-D-Ala-D-Ala)-diphospho- undecaprenol <=> Undecaprenyl-diphospho-N-acetylmuramoyl-(N-acetylglucosamine)-L-alanyl-gamma-D-glutamyl-L-lysyl-D-alanyl-D-alanine + UDP | cytosol | 2.4.1.227 | vpa:VP0460 | -
rxn03140_c: Udp-N-Acetylmuramoyl-L-Alanyl-D-Glutamyl-L-Lysine:Alanyl-D-Alanine Ligase (Adp-Forming) | UDP-N-acetylmuramoyl-L-alanyl-D-glutamyl-L-lysine + ATP + Ala-Ala <=> UDP-N-acetylmuramoyl-L-alanyl-D-glutamyl-L-lysyl-D-alanyl-D-alanine + ADP + Phosphate + H+ | cytosol | 6.3.2.10 | halk:CUU95_12670 or net:Neut_0908 or vni:VIBNI_A0225 or hmo:HM1_1592 | -
rxn02010_c: UDP-N-acetylmuramoyl-L-alanyl-D-glutamate:L-lysine ligase | ATP + L-Lysine + UDP-N-acetylmuramoyl-L-alanyl-D-glutamate => UDP-N-acetylmuramoyl-L-alanyl-gamma-D-glutamyl-L-lysine + ADP + Phosphate + H+ | cytosol | 6.3.2.7 | - | -
rxn03141_c: UDP-N-acetylmuramoyl-L-alanyl-D-glutamyl-L-lysine:alanyl-D-alanine | ATP + Ala-Ala + UDP-N-acetylmuramoyl-L-alanyl-gamma-D-glutamyl-L-lysine => UDPMurAc(oyl-L-Ala-D-gamma-Glu-L-Lys-D-Ala-D-Ala) + ADP + Phosphate + H+ | cytosol | 6.3.2.10 | - | -

Genes: tmai:FVE67_06405, part:PARC_b0410, vcy:IX92_01635, halk:CUU95_12670, net:Neut_0908, vni:VIBNI_A0225, hmo:HM1_1592, vfi:VF_0856, vna:PN96_11220, vpa:VP0460